Organism: Pseudomonas silesiensis. Proteins placed by automatic annotation (unreviewed entries).

Sub-pathway: betaine aldehyde from choline (cytochrome c reductase route)
Step 1 of 1: choline dehydrogenase (EC 1.1.99.1). Genes: PMA3_17230 (A0A191YVK6)
  choline + A = betaine aldehyde + AH2 [RHEA:17433]

Sub-pathway: betaine from betaine aldehyde
Step 1 of 1: betaine-aldehyde dehydrogenase (EC 1.2.1.8); choline dehydrogenase (EC 1.1.99.1). Genes: betA (PMA3_28110, A0A191Z0Y0)
  betaine aldehyde + NAD(+) + H2O = glycine betaine + NADH + 2 H(+) [RHEA:15305]
  choline + A = betaine aldehyde + AH2 [RHEA:17433]
Step 1 of 1: betaine-aldehyde dehydrogenase (EC 1.2.1.8). Genes: betB (PMA3_28105, A0A191Z2Q9)
  betaine aldehyde + NAD(+) + H2O = glycine betaine + NADH + 2 H(+) [RHEA:15305]
  betaine aldehyde + NADP(+) + H2O = glycine betaine + NADPH + 2 H(+) [RHEA:30067]

Not placed at a step:
Other members. Genes: betI (PMA3_28100, A0A191Z1I4)

Pathway: betaine biosynthesis via choline pathway (amine and polyamine biosynthesis) in Pseudomonas silesiensis.
